Nucleotide interconversion in Bacteroides xylanisolvens ERR2230097
Subsystem of AGORA2 Bacteroides xylanisolvens ERR2230097, a genome-scale metabolic model of Bacteroides xylanisolvens ERR2230097, version 2.01. It holds 57 reactions and 33 genes.

- 2,3-cyclic UMP(1-) + H2O -> 3-UMP(2-) + H+ in the cytosol. 2,3-Cyclic UMP 3-nucleotidohydrolase (EC 3.1.4.16), encoded by ERR2230097.contigs.RAST.CDS.517. MetaNetX MNXR34.
- 2,3-Cyclic CMP + H2O -> 3-cmp + H+ in the cytosol. 2,3-Cyclic CMP 3-nucleotidohydrolase (EC 3.1.4.16), encoded by ERR2230097.contigs.RAST.CDS.517. MetaNetX MNXR35.
- 2,3-Cyclic AMP + H2O -> 3-AMP(2-) + H+ in the cytosol. 2,3-Cyclic AMP 3-nucleotidohydrolase (EC 3.1.4.16), encoded by ERR2230097.contigs.RAST.CDS.517. MetaNetX MNXR36.
- 2,3-Cyclic GMP + H2O -> 3-GMP + H+ in the cytosol. 2,3-Cyclic GMP 3-nucleotidohydrolase (EC 3.1.4.16), encoded by ERR2230097.contigs.RAST.CDS.517. MetaNetX MNXR37.
- AMP + ATP <-> 2 ADP in the cytosol. Adenylate Kinase (EC 2.7.4.3), encoded by ERR2230097.contigs.RAST.CDS.921. Rhea 12976; KEGG R00127; MetaNetX MNXR95450.
- ATP -> 3,5-cyclic AMP(1-) + Diphosphate in the cytosol. Adenylate Cyclase (EC 4.6.1.1), encoded by ERR2230097.contigs.RAST.CDS.1174 or ERR2230097.contigs.RAST.CDS.1174. Rhea 15392; KEGG R00089; MetaNetX MNXR95444.
- ADPribose + H2O -> AMP + 2 H+ + alpha-D-Ribose 5-phosphate in the cytosol. ADPribose Diphosphatase (EC 3.6.1.13), encoded by ERR2230097.contigs.RAST.CDS.202. MetaNetX MNXR95480.
- L-aspartate + GTP + IMP -> N6-(1,2-Dicarboxyethyl)-AMP + GDP + 2 H+ + phosphate in the cytosol. Adenylosuccinate Synthase (EC 6.3.4.4), encoded by ERR2230097.contigs.RAST.CDS.193. Rhea 15756; KEGG R01135; MetaNetX MNXR95495.
- AMP + H2O -> Adenine + alpha-D-Ribose 5-phosphate in the cytosol. AMP nucleosidase (EC 3.2.2.4), encoded by ERR2230097.contigs.RAST.CDS.257. MetaNetX MNXR68363.
- Adenosine + phosphate <-> Adenine + alpha-D-Ribose 1-phosphate in the cytosol. Purine-Nucleoside Phosphorylase (Adenosine) (EC 2.4.2.1), encoded by ERR2230097.contigs.RAST.CDS.687 or ERR2230097.contigs.RAST.CDS.3404. Rhea 27645; KEGG R01561; MetaNetX MNXR103343.
- phosphate + xanthosine <-> alpha-D-Ribose 1-phosphate + Xanthine in the cytosol. Purine-Nucleoside Phosphorylase (Xanthosine) (EC 2.4.2.-, 2.4.2.1), encoded by ERR2230097.contigs.RAST.CDS.3404 or ERR2230097.contigs.RAST.CDS.687. Rhea 27641; KEGG R02297; MetaNetX MNXR103349.
- H2O + adenosine 3,5-bismonophosphate(4-) -> AMP + phosphate in the cytosol. 3, 5-Bisphosphate Nucleotidase (EC 3.1.3.7, 3.1.3.97), encoded by ERR2230097.contigs.RAST.CDS.2340. Rhea 10043; KEGG R00188; MetaNetX MNXR96321.
- ATP + Cytidine -> ADP + CMP + H+ in the cytosol. ATPcytidine 5-Phosphotransferase (EC 2.7.1.213, 2.7.1.48), encoded by ERR2230097.contigs.RAST.CDS.634 or ERR2230097.contigs.RAST.CDS.1356. Rhea 24677; KEGG R00513; MetaNetX MNXR97041.
- Cytidine + GTP -> CMP + GDP + H+ in the cytosol. cytidine kinase (GTP) (EC 2.7.1.213, 2.7.1.48), encoded by ERR2230097.contigs.RAST.CDS.1356 or ERR2230097.contigs.RAST.CDS.634. Rhea 28165; KEGG R00517; MetaNetX MNXR97042.
- ATP + CMP <-> ADP + CDP in the cytosol. Cytidylate Kinase (CMP) (EC 2.7.4.14, 2.7.4.25), encoded by ERR2230097.contigs.RAST.CDS.1897 or ERR2230097.contigs.RAST.CDS.1854. Rhea 11603; KEGG R00512; MetaNetX MNXR97047.
- ATP + CDP <-> ADP + CTP in the cytosol. Nucleoside-Diphosphate Kinase (ATP:CDP) (EC 2.7.4.6), encoded by ERR2230097.contigs.RAST.CDS.2515. Rhea 25240; KEGG R00570; MetaNetX MNXR101936.
- CTP + Reduced thioredoxin -> dCTP + H2O + Oxidized thioredoxin in the cytosol. ribonucleoside-triphosphate reductase (CTP) (EC 1.17.4.2), encoded by ERR2230097.contigs.RAST.CDS.1670. KEGG R02022; MetaNetX MNXR104076.
- ATP + dCDP <-> ADP + dCTP in the cytosol. Nucleoside-Diphosphate Kinase (ATP:dCDP) (EC 2.7.4.6), encoded by ERR2230097.contigs.RAST.CDS.2515. Rhea 27681; KEGG R02326; MetaNetX MNXR101939.
- ATP + dCMP <-> ADP + dCDP in the cytosol. Cytidylate Kinase (dCMP) (EC 2.7.4.13, 2.7.4.14, 2.7.4.25), encoded by ERR2230097.contigs.RAST.CDS.1897 or ERR2230097.contigs.RAST.CDS.1854. Rhea 25097; KEGG R01665; MetaNetX MNXR97053.
- ATP + dGMP <-> ADP + dGDP in the cytosol. Deoxyguanylate Kinase (dGMP:ATP) (EC 2.7.4.12, 2.7.4.13, 2.7.4.8), encoded by ERR2230097.contigs.RAST.CDS.1682. Rhea 12700; KEGG R02090; MetaNetX MNXR97320.
- ATP + dGDP <-> ADP + dGTP in the cytosol. Nucleoside-Diphosphate Kinase (ATP:dGDP) (EC 2.7.4.6), encoded by ERR2230097.contigs.RAST.CDS.2515. Rhea 27693; KEGG R01857; MetaNetX MNXR96118.
- dGTP + H2O -> Deoxyguanosine + triphosphate(5-) in the cytosol. Nucleoside triphosphate tripolyhydrolase (EC 3.1.5.1), encoded by ERR2230097.contigs.RAST.CDS.3222. MetaNetX MNXR69563.
- AMP + triphosphate(5-) <-> ADP + Diphosphate in the cytosol. adenylate kinase (Inorganic triphosphate) (EC 2.7.4.3), encoded by ERR2230097.contigs.RAST.CDS.921. MetaNetX MNXR480.
- ATP + Deoxyuridine -> ADP + dUMP + H+ in the cytosol. Deoxyuridine Kinase (ATP:Deoxyuridine) (EC 2.7.1.145, 2.7.1.21), encoded by ERR2230097.contigs.RAST.CDS.134. Rhea 28209; KEGG R02099; MetaNetX MNXR97817.
- dUMP + 5,10-Methylenetetrahydrofolate -> 7,8-Dihydrofolate + dTMP in the cytosol. Thymidylate Synthase (EC 2.1.1.45), encoded by ERR2230097.contigs.RAST.CDS.1930 or ERR2230097.contigs.RAST.CDS.4550 or ERR2230097.contigs.RAST.CDS.1841. KEGG R02101; MetaNetX MNXR104889.
- ATP + dTMP -> ADP + dTDP in the cytosol. DTMP Kinase (EC 2.7.4.12, 2.7.4.13, 2.7.4.9), no gene assigned. Rhea 13520; KEGG R02094; MetaNetX MNXR97804.
- ATP + dTDP <-> ADP + dTTP in the cytosol. Nucleoside-Diphosphate Kinase (ATP:dTDP) (EC 2.7.4.6), encoded by ERR2230097.contigs.RAST.CDS.2515. Rhea 27685; KEGG R02093; MetaNetX MNXR101937.
- Deoxyuridine + phosphate <-> 2-Deoxy-D-ribose 1-phosphate + uracil in the cytosol. Deoxyuridine Phosphorylase (EC 2.4.2.1, 2.4.2.2, 2.4.2.3, 2.4.2.4), encoded by ERR2230097.contigs.RAST.CDS.687 or ERR2230097.contigs.RAST.CDS.3404. Rhea 22827; KEGG R02484; MetaNetX MNXR97818.
- H2O + IMP + NAD+ -> H+ + NADH + Xanthosine 5-phosphate in the cytosol. IMP Dehydrogenase (EC 1.1.1.205), encoded by ERR2230097.contigs.RAST.CDS.2581. Rhea 11711; KEGG R01130; MetaNetX MNXR100830.
- ATP + L-glutamine + H2O + Xanthosine 5-phosphate -> AMP + L-glutamate + GMP + 2 H+ + Diphosphate in the cytosol. GMP Synthase (EC 6.3.5.2), encoded by ERR2230097.contigs.RAST.CDS.419 or ERR2230097.contigs.RAST.CDS.606. Rhea 11683; KEGG R01231; MetaNetX MNXR100384.
- ATP + GMP <-> ADP + GDP in the cytosol. Guanylate Kinase (GMP:ATP) (EC 2.7.4.8), encoded by ERR2230097.contigs.RAST.CDS.1682. Rhea 20783; KEGG R00332; MetaNetX MNXR100144.
- dATP + GMP <-> dADP + GDP in the cytosol. guanylate kinase (GMPdATP) (EC 2.7.4.8), encoded by ERR2230097.contigs.RAST.CDS.1682. MetaNetX MNXR69139.
- ATP + dADP <-> ADP + dATP in the cytosol. Nucleoside-Diphosphate Kinase (ATP:dADP) (EC 2.7.4.6), encoded by ERR2230097.contigs.RAST.CDS.2515. Rhea 27677; KEGG R01137; MetaNetX MNXR101940.
- ATP + dAMP(2-) <-> ADP + dADP in the cytosol. ATP:AMP Phosphotransferase Ec:2.7.4.11, encoded by ERR2230097.contigs.RAST.CDS.921. MetaNetX MNXR68634.
- GMP + H2O -> Guanosine + phosphate in the cytosol. 5-Nucleotidase (GMP) (EC 3.1.3.5), encoded by ERR2230097.contigs.RAST.CDS.868 or ERR2230097.contigs.RAST.CDS.867 or ERR2230097.contigs.RAST.CDS.517. Rhea 27717; KEGG R01227; MetaNetX MNXR100381.
- Guanosine + H2O -> Guanine + D-ribose in the cytosol. Guanosine ribohydrolase (EC 3.2.2.1), encoded by ERR2230097.contigs.RAST.CDS.3384 or ERR2230097.contigs.RAST.CDS.3385. MetaNetX MNXR69180.
- H2O + Xanthosine 5-phosphate -> phosphate + xanthosine in the cytosol. 5-Nucleotidase (XMP) (EC 3.1.3.5), encoded by ERR2230097.contigs.RAST.CDS.867 or ERR2230097.contigs.RAST.CDS.868 or ERR2230097.contigs.RAST.CDS.517. Rhea 28533; KEGG R02719; MetaNetX MNXR102029.
- H2O + xanthosine -> D-ribose + Xanthine in the cytosol. Xanthosine hydrolase (EC 3.2.2.8), encoded by ERR2230097.contigs.RAST.CDS.3384 or ERR2230097.contigs.RAST.CDS.3385. MetaNetX MNXR70077.
- H2O + Inosine -> Hypoxanthine + D-ribose in the cytosol. Inosine hydrolase (EC 3.2.2.8), encoded by ERR2230097.contigs.RAST.CDS.3385 or ERR2230097.contigs.RAST.CDS.3384. MetaNetX MNXR69281.
- ATP + GDP <-> ADP + GTP in the cytosol. Nucleoside-Diphosphate Kinase (ATP:GDP) (EC 2.7.4.6), encoded by ERR2230097.contigs.RAST.CDS.2515. Rhea 27689; KEGG R00330; MetaNetX MNXR96119.
- ATP + UDP <-> ADP + UTP in the cytosol. Nucleoside-Diphosphate Kinase (ATP:UDP) (EC 2.7.4.6), encoded by ERR2230097.contigs.RAST.CDS.2515. Rhea 25101; KEGG R00156; MetaNetX MNXR101935.
- ATP + Ammonium + UTP -> ADP + CTP + 2 H+ + phosphate in the cytosol. CTP Synthase (NH3) (EC 6.3.4.2), encoded by ERR2230097.contigs.RAST.CDS.4838. Rhea 16600; KEGG R00571; MetaNetX MNXR96944.
- Cytidine + UTP -> CMP + H+ + UDP in the cytosol. UTPcytidine 5-phosphotransferase (EC 2.7.1.48), encoded by ERR2230097.contigs.RAST.CDS.634 or ERR2230097.contigs.RAST.CDS.1356. MetaNetX MNXR73672.
- Reduced thioredoxin + UTP -> dUTP + H2O + Oxidized thioredoxin in the cytosol. ribonucleoside-triphosphate reductase (UTP) (EC 1.17.4.2), encoded by ERR2230097.contigs.RAST.CDS.1670. KEGG R02023; MetaNetX MNXR104079.
- ATP + dUDP <-> ADP + dUTP in the cytosol. Nucleoside-Diphosphate Kinase (ATP:dUDP) (EC 2.7.4.6), encoded by ERR2230097.contigs.RAST.CDS.2515. Rhea 28585; KEGG R02331; MetaNetX MNXR101938.
- dAMP(2-) + H2O -> 2-deoxyadenosine + phosphate in the cytosol. 5-Nucleotidase (dAMP) (EC 3.1.3.5, 3.1.3.89), encoded by ERR2230097.contigs.RAST.CDS.517 or ERR2230097.contigs.RAST.CDS.868 or ERR2230097.contigs.RAST.CDS.867. Rhea 29374; KEGG R02088; MetaNetX MNXR102036.
- AMP + H2O -> Adenosine + phosphate in the cytosol. 5-Nucleotidase (AMP) (EC 3.1.3.5), encoded by ERR2230097.contigs.RAST.CDS.517 or ERR2230097.contigs.RAST.CDS.868 or ERR2230097.contigs.RAST.CDS.867. Rhea 29378; KEGG R00183; MetaNetX MNXR102037.
- dGMP + H2O -> Deoxyguanosine + phosphate in the cytosol. 5-Nucleotidase (dGMP) (EC 3.1.3.5, 3.1.3.89), encoded by ERR2230097.contigs.RAST.CDS.867 or ERR2230097.contigs.RAST.CDS.868 or ERR2230097.contigs.RAST.CDS.517. Rhea 29382; KEGG R01968; MetaNetX MNXR102038.
- H2O + Guanosine 3,5-bis(diphosphate) -> GDP + Diphosphate in the cytosol. guanosine-3,5-bis(diphosphate) 3-diphosphatase (EC 3.1.7.2), encoded by ERR2230097.contigs.RAST.CDS.3604. MetaNetX MNXR69771.
- ATP + Reduced thioredoxin -> dATP + H2O + Oxidized thioredoxin in the cytosol. ribonucleoside-triphosphate reductase (ATP) (EC 1.17.4.2), encoded by ERR2230097.contigs.RAST.CDS.1670. KEGG R02014; MetaNetX MNXR104070.
- GTP + Reduced thioredoxin -> dGTP + H2O + Oxidized thioredoxin in the cytosol. ribonucleoside-triphosphate reductase (GTP) (EC 1.17.4.2), encoded by ERR2230097.contigs.RAST.CDS.1670. KEGG R02020; MetaNetX MNXR104073.
- ATP + H+ + sulfate -> 5-adenylyl sulfate(2-) + Diphosphate in the cytosol. Sulfate Adenylyltransferase (EC 2.7.7.4), encoded by ERR2230097.contigs.RAST.CDS.2343 or ERR2230097.contigs.RAST.CDS.2344. KEGG R00529; MetaNetX MNXR104240.
- 5-adenylyl sulfate(2-) + ATP -> ADP + H+ + Phosphoadenosine phosphosulfate in the cytosol. Adenylyl-Sulfate Kinase (EC 2.7.1.25), encoded by ERR2230097.contigs.RAST.CDS.2342. Rhea 24155; KEGG R00509; MetaNetX MNXR95159.
- ATP + Thymidine -> ADP + dTMP + H+ in the cytosol. Thymidine Kinase (ATP:Thymidine) (EC 2.7.1.145, 2.7.1.21), encoded by ERR2230097.contigs.RAST.CDS.134. KEGG R01567; MetaNetX MNXR104885.
- ATP + UMP -> ADP + UDP in the cytosol. uridylate kinase (UMP) (EC 2.7.4.22), no gene assigned.
- Cytidine + ITP(3-) -> CMP + H+ + IDP(3-) in the cytosol. ITPcytidine 5-phosphotransferase (EC 2.7.4.14), encoded by ERR2230097.contigs.RAST.CDS.1854 or ERR2230097.contigs.RAST.CDS.1897. MetaNetX MNXR73711.
- ATP + IDP(3-) <-> ADP + ITP(3-) in the cytosol. Nucleoside-Diphosphate Kinase (ATP:IDP) (EC 2.7.4.6), encoded by ERR2230097.contigs.RAST.CDS.2515. Rhea 30350; KEGG R00722; MetaNetX MNXR101941.